# Alanine, aspartate and glutamate metabolism - Caldicellulosiruptor saccharolyticus
KEGG pathway csc00250
Organism: Caldicellulosiruptor saccharolyticus (Prokaryotes > Bacteria > other Bacillota > Caldicellulosiruptor)
The steps and any description are KEGG's general ones. This genome's genes are matched to them by orthology.
Class: Metabolism > Amino acid metabolism

Reactions
- L-Glutamate => L-Glutamine. ATP + L-Glutamate + Ammonia <=> ADP + Orthophosphate + L-Glutamine (R00253, EC 6.3.1.2). Catalysed by glutamine synthetase: Csac_1211.
- L-Glutamine => Ammonia + L-Glutamate. L-Glutamine + H2O <=> L-Glutamate + Ammonia (R00256, EC 3.5.1.2, 6.3.5.5). Catalysed by carbamoyl-phosphate synthase large subunit: Csac_1934, Csac_2228; carbamoyl-phosphate synthase small subunit: Csac_2227; phosphoribosylformylglycinamidine synthase subunit PurQ / glutaminase: Csac_1997.
- L-Glutamine => Carbamoyl phosphate. 2 ATP + L-Glutamine + HCO3- + H2O <=> 2 ADP + Orthophosphate + L-Glutamate + Carbamoyl phosphate (R00575, EC 6.3.5.5). Catalysed by carbamoyl-phosphate synthase large subunit: Csac_1934, Csac_2228; carbamoyl-phosphate synthase small subunit: Csac_2227.
- 2-Oxoglutaramate => 2-Oxoglutarate. 2-Oxoglutaramate + H2O <=> 2-Oxoglutarate + Ammonia (R00269, EC 3.5.1.3). Catalysed by omega-amidase: Csac_1197.
- L-Glutamine => D-Glucosamine 6-phosphate. L-Glutamine + D-Fructose 6-phosphate <=> L-Glutamate + D-Glucosamine 6-phosphate (R00768, EC 2.6.1.16). Catalysed by glutamine---fructose-6-phosphate transaminase (isomerizing): Csac_0606.
- L-Glutamine => 5-Phosphoribosylamine. 5-Phosphoribosylamine + Diphosphate + L-Glutamate <=> L-Glutamine + 5-Phospho-alpha-D-ribose 1-diphosphate + H2O (R01072, EC 2.4.2.14). Catalysed by amidophosphoribosyltransferase: Csac_1995.
- 2-Oxosuccinamate => Oxaloacetate. 2-Oxosuccinamate + H2O <=> Oxaloacetate + Ammonia (R00348, EC 3.5.1.3). Catalysed by omega-amidase: Csac_1197.
- L-Aspartate <=> Oxaloacetate. L-Aspartate + 2-Oxoglutarate <=> Oxaloacetate + L-Glutamate (R00355, EC 2.6.1.1). Catalysed by aspartate aminotransferase: Csac_1578.
- L-Aspartate => Oxaloacetate. L-Aspartate + H2O + Oxygen <=> Oxaloacetate + Ammonia + Hydrogen peroxide (R00357, EC 1.4.3.16). Catalysed by L-aspartate oxidase: Csac_1778.
- L-Aspartate => Fumarate. L-Aspartate <=> Fumarate + Ammonia (R00490, EC 4.3.1.1). Catalysed by aspartate ammonia-lyase: Csac_1124.
- L-Aspartate <=> L-Asparagine. ATP + L-Aspartate + L-Glutamine + H2O <=> AMP + Diphosphate + L-Asparagine + L-Glutamate (R00578, EC 6.3.5.4). Catalysed by asparagine synthase (glutamine-hydrolysing): Csac_2226.
- L-Aspartate => N6-(1,2-Dicarboxyethyl)-AMP. GTP + IMP + L-Aspartate <=> GDP + Orthophosphate + N6-(1,2-Dicarboxyethyl)-AMP (R01135, EC 6.3.4.4). Catalysed by adenylosuccinate synthase: Csac_2578.
- N6-(1,2-Dicarboxyethyl)-AMP => Fumarate. N6-(1,2-Dicarboxyethyl)-AMP <=> Fumarate + AMP (R01083, EC 4.3.2.2). Catalysed by adenylosuccinate lyase: Csac_1579.
- L-Aspartate => N-Carbamoyl-L-aspartate. Carbamoyl phosphate + L-Aspartate <=> Orthophosphate + N-Carbamoyl-L-aspartate (R01397, EC 2.1.3.2). Catalysed by aspartate carbamoyltransferase catalytic subunit: Csac_1931.
- L-Aspartate => N-(L-Arginino)succinate. ATP + L-Citrulline + L-Aspartate <=> AMP + Diphosphate + N-(L-Arginino)succinate (R01954, EC 6.3.4.5). Catalysed by argininosuccinate synthase: Csac_1814.
- N-(L-Arginino)succinate => Fumarate. N-(L-Arginino)succinate <=> Fumarate + L-Arginine (R01086, EC 4.3.2.1). Catalysed by argininosuccinate lyase: Csac_1813.
